# ramipril pharmacokinetics pathway

Organism: Mus musculus
Source: Rat Genome Database Pathway Ontology annotations
Evidence codes: ISO sequence orthology

The pathway of processing - absorption, distribution, metabolism or elimination - of ramipril, an ACE inhibitor. Genetic variations can result in changes in the availability of the drug.

Genes annotated directly (1):
- Ace (angiotensin I converting enzyme): ISO from SMPDB

Identifier: PW:0001711
Parent terms: is a ACE inhibitor pharmacokinetics pathway; is a ramipril drug pathway
